Ribosome 50S subunit in Pulveribacter suum SC2-7

Genome GCF_003013695.1 (Betaproteobacteria); 31 of 33 orthologous groups present.

- RplA, Ribosomal protein L1 (COG0081): C7H73_RS03250 (WP_106845340.1, 231 aa)
- RplB, Ribosomal protein L2 (COG0090): C7H73_RS02690 (WP_106845253.1, 274 aa)
- RplC, Ribosomal protein L3 (COG0087): C7H73_RS02675 (WP_106845250.1, 224 aa)
- RplD, Ribosomal protein L4 (COG0088): C7H73_RS02680 (WP_106845251.1, 206 aa)
- RplE, Ribosomal protein L5 (COG0094): C7H73_RS00510 (WP_106844854.1, 179 aa)
- RplF, Ribosomal protein L6P/L9E (COG0097): C7H73_RS00495 (WP_106844851.1, 177 aa)
- RplI, Ribosomal protein L9 (COG0359): C7H73_RS06175 (WP_106845853.1, 150 aa)
- RplJ, Ribosomal protein L10 (COG0244): C7H73_RS03255 (WP_106845341.1, 168 aa)
- RplK, Ribosomal protein L11 (COG0080): C7H73_RS03245 (WP_106845339.1, 143 aa)
- RplL, Ribosomal protein L7/L12 (COG0222): C7H73_RS03260 (WP_106845342.1, 126 aa)
- RplM, Ribosomal protein L13 (COG0102): C7H73_RS14790 (WP_106847353.1, 142 aa)
- RplN, Ribosomal protein L14 (COG0093): C7H73_RS00520 (WP_106844856.1, 122 aa)
- RplO, Ribosomal protein L15 (COG0200): C7H73_RS00475 (WP_106847473.1, 143 aa)
- RplQ, Ribosomal protein L17 (COG0203): C7H73_RS00440 (WP_106844842.1, 133 aa)
- RplR, Ribosomal protein L18 (COG0256): C7H73_RS00490 (WP_106844850.1, 121 aa)
- RplS, Ribosomal protein L19 (COG0335): C7H73_RS05510 (WP_106845729.1, 128 aa)
- RplT, Ribosomal protein L20 (COG0292): C7H73_RS09065 (WP_106846343.1, 119 aa)
- RplU, Ribosomal protein L21 (COG0261): C7H73_RS13840 (WP_106847184.1, 103 aa)
- RplV, Ribosomal protein L22 (COG0091): C7H73_RS02700 (WP_106845255.1, 110 aa)
- RplW, Ribosomal protein L23 (COG0089): C7H73_RS02685 (WP_106845252.1, 104 aa)
- RplX, Ribosomal protein L24 (COG0198): C7H73_RS00515 (WP_106844855.1, 106 aa)
- RplY, Ribosomal protein L25 (general stress protein Ctc) (COG1825): C7H73_RS13570 (WP_106847133.1, 207 aa)
- RpmA, Ribosomal protein L27 (COG0211): C7H73_RS13835 (WP_106847183.1, 85 aa)
- RpmB, Ribosomal protein L28 (COG0227): C7H73_RS05380 (WP_106845705.1, 77 aa)
- RpmC, Ribosomal protein L29 (COG0255): C7H73_RS02715 (WP_106845257.1, 68 aa)
- RpmD, Ribosomal protein L30/L7E (COG1841): C7H73_RS00480 (WP_106844848.1, 62 aa)
- RpmE, Ribosomal protein L31 (COG0254): C7H73_RS07755 (WP_106846113.1, 86 aa)
- RpmF, Ribosomal protein L32 (COG0333): C7H73_RS05830 (WP_012207072.1, 60 aa)
- RpmG, Ribosomal protein L33 (COG0267): C7H73_RS05375 (WP_106845704.1, 56 aa)
- RpmI, Ribosomal protein L35 (COG0291): C7H73_RS09060 (WP_106846342.1, 67 aa)
- RpmJ, Ribosomal protein L36 (COG0257): C7H73_RS00465 (WP_003050535.1, 37 aa)
Not found in this genome: RplP (COG0197), RpmH (COG0230)
